# Cell wall organisation > cell wall proteins > expansin activities > alpha-class expansin

Organism: Lolium perenne
Source: MapMan bin assignment (PLAZA 5.0)

Genes assigned to this bin (31):
- V3.Lp_chr1_0G10288
- V3.Lp_chr1_0G14398
- V3.Lp_chr1_0G17918
- V3.Lp_chr1_0G6074
- V3.Lp_chr1_0G6094
- V3.Lp_chr1_0G6104
- V3.Lp_chr1_0G7048
- V3.Lp_chr2_0G1196
- V3.Lp_chr2_0G19872
- V3.Lp_chr3_0G10462
- V3.Lp_chr3_0G13216
- V3.Lp_chr3_0G152
- V3.Lp_chr3_0G17912
- V3.Lp_chr3_0G17918
- V3.Lp_chr4_0G18878
- V3.Lp_chr4_0G2448
- V3.Lp_chr4_0G26084
- V3.Lp_chr4_0G26090
- V3.Lp_chr4_0G26092
- V3.Lp_chr4_0G26140
- V3.Lp_chr4_0G26146
- V3.Lp_chr4_0G29764
- V3.Lp_chr4_0G29766
- V3.Lp_chr6_0G7950
- V3.Lp_chr6_0G7956
- V3.Lp_chr6_0G8030
- V3.Lp_chr7_0.1G10020
- V3.Lp_chr7_0.1G11554
- V3.Lp_chr7_0.1G136
- V3.Lp_chr7_0.1G4390
- V3.Lp_chr7_0.1G8786

Identifier: 21.4.2.1
Parent bin: Cell wall organisation > cell wall proteins > expansin activities
